Pentose phosphate pathway in Sphingobacterium spiritivorum ATCC 33861

Class: Carbohydrate degradation. Proteins placed by automatic annotation (unreviewed entries).

Sub-pathway: D-glyceraldehyde 3-phosphate and beta-D-fructose 6-phosphate from D-ribose 5-phosphate and D-xylulose 5-phosphate (non-oxidative stage)
Step 2 of 3: transaldolase (EC 2.2.1.2). Genes: tal (HMPREF0766_12815, D7VP95)
  D-sedoheptulose 7-phosphate + D-glyceraldehyde 3-phosphate = D-erythrose 4-phosphate + beta-D-fructose 6-phosphate [RHEA:17053]
